Thiazole Biosynthesis I (SMP0469147)

Organism: Bacteroides clarus YIT 12056
Category: Metabolite Pathway / Metabolic
Propagated by homology from SMP0002055

Description
This pathway demonstrate the biosynthesis of thiazole moiety in E.coli K-12 strain and Salmonella enterica serovar Typhimurium. L-Tyrosine is generated from tyrosine biosynthesis. With S-Adenosylmethionine and NADPH, L-Tyrosine can be catalyzed into four different small molecules: 4-methylcatechol, dehydroglycine, 5'-deoxyadenosine and L-methionine as well as NADP by dehydroglycine synthase (encoded by thiH gene). Meanwhile, 1-deoxyxylulose-5-phosphate synthase (encoded by dxs gene) catalyzes pyruvic acid and D-Glyceraldehyde 3-phosphate into 1-Deoxy-D-xylulose 5-phosphate. The final reaction of the pathway is facilitated by thiazole synthase (encoded by thiG and thiH), which require a thiocarboxy-[ThiS-Protein], 1-deoxy-D-xylulose 5-phosphate and 2-iminoacetate to form 2-((2R,5Z)-2-Carboxy-4-methylthiazol-5(2H)-ylidene)ethyl phosphate for Thiamin Diphosphate Biosynthesis, as well as a ThiS sulfur-carrier protein and water.

Reactions among these elements
1. 1-Deoxy-D-xylulose 5-phosphate + Dehydroglycine + a thiocarboxy-[ThiS-Protein] => 2-((2R,5Z)-2-Carboxy-4-methylthiazol-5(2H)-ylidene)ethyl phosphate + a ThiS sulfur-carrier protein + 2 Water; catalysed by thiazole synthase

Proteins
1-deoxy-D-xylulose-5-phosphate synthase; Thiazole synthase

Genes in the diagram
HMPREF9445_00792, dxs

Compounds and other labels in the diagram
1-Deoxy-D-xylulose 5-phosphate; 2-((2R,5Z)-2-Carboxy-4-methylthiazol-5(2H)-ylidene)ethyl phosphate; 4-Methylcatechol; 5'-Deoxyadenosine; a thiocarboxy-[ThiS-Protein]; a ThiS sulfur-carrier protein; Carbon dioxide; D-Glyceraldehyde 3-phosphate; Dehydroglycine; Hydrogen Ion; L-Methionine; L-Tyrosine; NADP; NADPH; Protein; Pyruvic acid; S-Adenosylmethionine; Thiamine pyrophosphate; Thiazole; Water